Tricarboxylic acid cycle in Sipha flava

Class: Carbohydrate metabolism. Proteins placed by automatic annotation (unreviewed entries).

Sub-pathway: isocitrate from oxaloacetate
Step 1 of 2: citrate synthase (unknown stereospecificity) (EC 2.3.3.16); citrate (Si)-synthase (EC 2.3.3.1). Genes: LOC112680678 (A0A2S2Q3P2)
  oxaloacetate + acetyl-CoA + H2O = citrate + CoA + H(+) [RHEA:16845]
Step 2 of 2: aconitate hydratase (EC 4.2.1.3). Genes: LOC112681374 (A0A8B8FAP4), LOC112693358 (A0A8B8GNI4), LOC112693951 (A0A8B8GQX5)
  citrate = D-threo-isocitrate [RHEA:10336]

Sub-pathway: succinate from succinyl-CoA (ligase route)
Step 1 of 1: succinate--CoA ligase (ADP-forming) (EC 6.2.1.5); succinate--CoA ligase (GDP-forming) (EC 6.2.1.4). Genes: LOC112685781 (A0A8B8FRG8), LOC112687200 (A0A8B8FYZ1)
  succinate + ATP + CoA = succinyl-CoA + ADP + phosphate [RHEA:17661]
  GTP + succinate + CoA = succinyl-CoA + GDP + phosphate [RHEA:22120]
Step 1 of 1: succinate--CoA ligase (GDP-forming) (EC 6.2.1.4). Genes: LOC112689858 (A0A2S2QVC8)
  GTP + succinate + CoA = succinyl-CoA + GDP + phosphate [RHEA:22120]

Sub-pathway: fumarate from succinate (eukaryal route)
Step 1 of 1: succinate dehydrogenase (EC 1.3.5.1). Genes: LOC112682770 (A0A2S2RB75), LOC112685345 (A0A8B8FR67)
  a quinone + succinate = fumarate + a quinol [RHEA:40523]

Not placed at a step:
Other members. Genes: LOC112683131 (A0A8B8FHI6)
